Organism: Xaviernesmea oryzae. Proteins placed by automatic annotation (unreviewed entries).

Member. Genes: BJF93_22590 (A0A1Q9B366)
  apo-[aryl-carrier protein] + CoA = holo-[aryl-carrier protein] + adenosine 3',5'-bisphosphate + H(+) [RHEA:48404]
  apo-[peptidyl-carrier protein] + CoA = holo-[peptidyl-carrier protein] + adenosine 3',5'-bisphosphate + H(+) [RHEA:46228]

Pathway: enterobactin biosynthesis (siderophore biosynthesis) in Xaviernesmea oryzae.
